L-valine biosynthesis in Saccharothrix australiensis

Class: Amino-acid biosynthesis. Proteins placed by automatic annotation (unreviewed entries).

Sub-pathway: L-valine from pyruvate
Step 1 of 4: acetolactate synthase (EC 2.2.1.6). Genes: C8E97_5858 (A0A495W652), C8E97_5859 (A0A495W8Z3)
  2 pyruvate + H(+) = (2S)-2-acetolactate + CO2 [RHEA:25249]
Step 2 of 4: ketol-acid reductoisomerase (NADP(+)) (EC 1.1.1.86); ketol-acid reductoisomerase [NAD(P)(+)] (EC 1.1.1.383). Genes: ilvC (C8E97_5857, A0A495W602)
  (2R)-2,3-dihydroxy-3-methylbutanoate + NADP(+) = (2S)-2-acetolactate + NADPH + H(+) [RHEA:22068]
  (2R,3R)-2,3-dihydroxy-3-methylpentanoate + NADP(+) = (S)-2-ethyl-2-hydroxy-3-oxobutanoate + NADPH + H(+) [RHEA:13493]
Step 3 of 4: dihydroxy-acid dehydratase (EC 4.2.1.9). Genes: ilvD (C8E97_5862, A0A495W619)
  (2R,3R)-2,3-dihydroxy-3-methylpentanoate = (S)-3-methyl-2-oxopentanoate + H2O [RHEA:27694]
  (2R)-2,3-dihydroxy-3-methylbutanoate = 3-methyl-2-oxobutanoate + H2O [RHEA:24809]
Step 4 of 4: branched-chain-amino-acid transaminase (EC 2.6.1.42). Genes: C8E97_1823 (A0A495VVQ2)
  L-leucine + 2-oxoglutarate = 4-methyl-2-oxopentanoate + L-glutamate [RHEA:18321]
  L-isoleucine + 2-oxoglutarate = (S)-3-methyl-2-oxopentanoate + L-glutamate [RHEA:24801]
  L-valine + 2-oxoglutarate = 3-methyl-2-oxobutanoate + L-glutamate [RHEA:24813]
